# Butanoate metabolism - Desulfurococcus mucosus
KEGG pathway dmu00650
Organism: Desulfurococcus mucosus (Prokaryotes > Archaea > Thermoproteota > Desulfurococcus)
The steps and any description are KEGG's general ones. This genome's genes are matched to them by orthology.
Class: Metabolism > Carbohydrate metabolism

Reactions
Acetyl-CoA <=> Acetoacetyl-CoA. 2 Acetyl-CoA <=> CoA + Acetoacetyl-CoA (R00238, EC 2.3.1.9). Catalysed by acetyl-CoA C-acetyltransferase: Desmu_0383.
Acetoacetyl-CoA + Acetyl-CoA => (S)-3-Hydroxy-3-methylglutaryl-CoA. (S)-3-Hydroxy-3-methylglutaryl-CoA + CoA <=> Acetyl-CoA + H2O + Acetoacetyl-CoA (R01978, EC 2.3.3.10). Catalysed by hydroxymethylglutaryl-CoA synthase: Desmu_0797.
4-Aminobutanoate <=> Succinate semialdehyde. 4-Aminobutanoate + 2-Oxoglutarate <=> Succinate semialdehyde + L-Glutamate (R01648, EC 2.6.1.19). Catalysed by 4-aminobutyrate aminotransferase: Desmu_0005, Desmu_0304, Desmu_0541.
Pyruvate => Acetyl-CoA. 2 Reduced ferredoxin + Acetyl-CoA + CO2 + 2 H+ <=> 2 Oxidized ferredoxin + Pyruvate + CoA (R01196, EC 1.2.7.1, 1.2.7.11). Catalysed by pyruvate ferredoxin oxidoreductase alpha subunit: Desmu_1191, Desmu_0331; pyruvate ferredoxin oxidoreductase beta subunit: Desmu_0332, Desmu_1192; pyruvate ferredoxin oxidoreductase delta subunit: Desmu_0330, Desmu_1190; pyruvate ferredoxin oxidoreductase gamma subunit: Desmu_0329, Desmu_1189; 2-oxoglutarate/2-oxoacid ferredoxin oxidoreductase subunit alpha: Desmu_0318; 2-oxoglutarate/2-oxoacid ferredoxin oxidoreductase subunit beta: Desmu_0319.

Compounds on the reference map, across all species
Pyruvate; Acetyl-CoA; L-Glutamate; 2-Oxoglutarate; Succinate; Succinyl-CoA; Fumarate; Methanol; Butanoyl-CoA; Acetoacetate; Acetone; Succinate semialdehyde; Butanoic acid; Acetoacetyl-CoA; 4-Aminobutanoate; (S)-3-Hydroxy-3-methylglutaryl-CoA; (R)-Malate; Diacetyl; (R)-Acetoin; Crotonoyl-CoA; 4-Hydroxybutanoic acid; (R)-3-Hydroxybutanoate; (S)-3-Hydroxybutanoyl-CoA; Maleic acid; Butanal; (S)-Acetoin; Propan-2-ol; Vinylacetyl-CoA; Glutaconyl-1-CoA; Butanoylphosphate; 2-Hydroxyglutarate; (R,R)-Butane-2,3-diol; (S,S)-Butane-2,3-diol; 2-Hydroxyglutaryl-CoA; (R)-3-Hydroxybutanoyl-CoA; (R)-3-((R)-3-Hydroxybutanoyloxy)butanoate; (S)-2-Acetolactate; 1-Butanol; Poly-beta-hydroxybutyrate; 3-Butynoate; 3-Butyn-1-al; 3-Butyn-1-ol; 4-Hydroxybutyryl-CoA; Methyl acetate; meso-2,3-Butanediol; Propane; Butane

Related pathways
Glycolysis / Gluconeogenesis; Citrate cycle (TCA cycle); Alanine, aspartate and glutamate metabolism; Arginine and proline metabolism; Pyruvate metabolism; Vitamin B6 metabolism
